A KEGG organism pathway
Organism: Mageeibacillus indolicus (Prokaryotes > Bacteria > Clostridia > Mageeibacillus)
Genes are placed on KEGG's reference pathway by orthology. The organism may not use every step.

[Reaction sequence 1]
(1) Glycerone phosphate <=> D-Glyceraldehyde 3-phosphate. D-Glyceraldehyde 3-phosphate <=> Glycerone phosphate (R01015, EC 5.3.1.1). Catalysed by triosephosphate isomerase (TIM): tpiA (HMPREF0868_0610).
(2) D-Glyceraldehyde 3-phosphate <=> 3-Phospho-D-glyceroyl phosphate. D-Glyceraldehyde 3-phosphate + Orthophosphate + NAD+ <=> 3-Phospho-D-glyceroyl phosphate + NADH + H+ (R01061, EC 1.2.1.12, 1.2.1.59). Catalysed by glyceraldehyde 3-phosphate dehydrogenase (phosphorylating): gap (HMPREF0868_1493); glyceraldehyde-3-phosphate dehydrogenase (NAD(P)+) (phosphorylating): HMPREF0868_0016. Alternatively: D-Glyceraldehyde 3-phosphate + Orthophosphate + NADP+ <=> 3-Phospho-D-glyceroyl phosphate + NADPH + H+ (R01063, EC 1.2.1.59). Catalysed by glyceraldehyde-3-phosphate dehydrogenase (NAD(P)+) (phosphorylating): HMPREF0868_0016.
(3) 3-Phospho-D-glyceroyl phosphate <=> 3-Phospho-D-glycerate. ATP + 3-Phospho-D-glycerate <=> ADP + 3-Phospho-D-glyceroyl phosphate (R01512, EC 2.7.2.3). Catalysed by phosphoglycerate kinase: tpiA, pgk (HMPREF0868_0015).
(4) 3-Phospho-D-glycerate <=> 2-Phospho-D-glycerate. 2-Phospho-D-glycerate <=> 3-Phospho-D-glycerate (R01518, EC 5.4.2.11). Catalysed by 2,3-bisphosphoglycerate-dependent phosphoglycerate mutase: gpmA (HMPREF0868_0988).
(5) 2-Phospho-D-glycerate <=> Phosphoenolpyruvate. 2-Phospho-D-glycerate <=> Phosphoenolpyruvate + H2O (R00658, EC 4.2.1.11). Catalysed by enolase 1/2/3: eno (HMPREF0868_1604).
(6) Phosphoenolpyruvate => Pyruvate. ATP + Pyruvate <=> ADP + Phosphoenolpyruvate (R00200, EC 2.7.1.40). Catalysed by pyruvate kinase: pyk (HMPREF0868_0757).

[Reaction sequence 2 (genes listed for only part of it)]
(1) alpha-D-Glucose => alpha-D-Glucose 6-phosphate. Reaction R01786 or R02189 or R09085. No gene is listed for this step.
(2) alpha-D-Glucose 6-phosphate <=> D-Fructose 6-phosphate (R13199, EC 5.3.1.9). Catalysed by glucose-6-phosphate isomerase: pgi (HMPREF0868_0827).
(3) D-Fructose 6-phosphate => D-Fructose 1,6-bisphosphate. ATP + D-Fructose 6-phosphate <=> ADP + D-Fructose 1,6-bisphosphate (R00756, EC 2.7.1.11). Catalysed by 6-phosphofructokinase 1: pfkA (HMPREF0868_1133); ATP-dependent phosphofructokinase / diphosphate-dependent phosphofructokinase: HMPREF0868_0847.
(4) D-Fructose 1,6-bisphosphate <=> Glycerone phosphate + D-Glyceraldehyde 3-phosphate (R01068, EC 4.1.2.13). Catalysed by fructose-bisphosphate aldolase, class I: HMPREF0868_0441.
(5) Glycerone phosphate <=> D-Glyceraldehyde 3-phosphate. Reaction R01015 (tpiA), as in step 1 of reaction sequence 1.
(6) D-Glyceraldehyde 3-phosphate <=> 3-Phospho-D-glyceroyl phosphate. Reaction R01061 (gap, HMPREF0868_0016), as in step 2 of reaction sequence 1. Alternatively: Reaction R01063 (HMPREF0868_0016), as in step 2 of reaction sequence 1.
(7) 3-Phospho-D-glyceroyl phosphate <=> 3-Phospho-D-glycerate. Reaction R01512 (tpiA, pgk), as in step 3 of reaction sequence 1.
(8) 3-Phospho-D-glycerate <=> 2-Phospho-D-glycerate. Reaction R01518 (gpmA), as in step 4 of reaction sequence 1.
(9) 2-Phospho-D-glycerate <=> Phosphoenolpyruvate. Reaction R00658 (eno), as in step 5 of reaction sequence 1.
(10) Phosphoenolpyruvate => Pyruvate. Reaction R00200 (pyk), as in step 6 of reaction sequence 1.

[Further reactions]
- Pyruvate <=> Acetyl-CoA. 2 Reduced ferredoxin + Acetyl-CoA + CO2 + 2 H+ <=> 2 Oxidized ferredoxin + Pyruvate + CoA (R01196, EC 1.2.7.1). Catalysed by pyruvate-ferredoxin/flavodoxin oxidoreductase: nifJ (HMPREF0868_0613).
- alpha-D-Glucose <=> beta-D-Glucose (R01602, EC 5.1.3.3). Catalysed by aldose 1-epimerase: HMPREF0868_0273.
- alpha-D-Glucose 6-phosphate <=> beta-D-Glucose 6-phosphate (R02739, EC 5.3.1.9). Catalysed by glucose-6-phosphate isomerase: pgi.
- alpha-D-Glucose 6-phosphate <=> beta-D-Fructose 6-phosphate (R02740, EC 5.3.1.9). Catalysed by glucose-6-phosphate isomerase: pgi.
- D-Fructose 6-phosphate <=> D-Fructose 1,6-bisphosphate. Diphosphate + D-Fructose 6-phosphate <=> Orthophosphate + D-Fructose 1,6-bisphosphate (R00764, EC 2.7.1.90). Catalysed by ATP-dependent phosphofructokinase / diphosphate-dependent phosphofructokinase: HMPREF0868_0847.
- Pyruvate <=> Phosphoenolpyruvate. ATP + Pyruvate + Orthophosphate <=> AMP + Phosphoenolpyruvate + Diphosphate (R00206, EC 2.7.9.1). Catalysed by pyruvate, orthophosphate dikinase: ppdK (HMPREF0868_1481).
- (S)-Lactate <=> Pyruvate. (S)-Lactate + NAD+ <=> Pyruvate + NADH + H+ (R00703, EC 1.1.1.27). Catalysed by L-lactate dehydrogenase: HMPREF0868_0218.
- Ethanol <=> Acetaldehyde. Ethanol + NAD+ <=> Acetaldehyde + NADH + H+ (R00754, EC 1.1.1.1). Catalysed by acetaldehyde dehydrogenase / alcohol dehydrogenase: HMPREF0868_0538.
- D-Glucose 1-phosphate <=> alpha-D-Glucose 6-phosphate (R00959, EC 5.4.2.2). Catalysed by phosphoglucomutase: HMPREF0868_0620, HMPREF0868_0355.

Name of this pathway: Glycolysis / Gluconeogenesis - Mageeibacillus indolicus
KEGG pathway clo00010
Class: Metabolism > Carbohydrate metabolism

[Modules complete in this genome]
- Glycolysis, core module involving three-carbon compounds (M00002)
- Pyruvate oxidation, pyruvate => acetyl-CoA (M00307)
